Inositol phosphate metabolism in Bilophila wadsworthia 3 1 6
Subsystem of AGORA2 Bilophila wadsworthia 3 1 6, a genome-scale metabolic model of Bilophila wadsworthia 3 1 6, version 2.01. It holds 4 reactions and 2 genes.

1. 2-Deoxy-5-Keto-D-gluconate kinase (D5KGK), EC 2.7.1.92
   ATP + 2-deoxy-5-keto-D-gluconic acid => ADP + 6-phosphonato-5-dehydro-2-deoxy-D-gluconate(3-) + H+  (cytosol)
   Genes: 563192.3.peg.78

2. Myo-Inositol 1-Phosphatase (MI1PP), EC 3.1.3.25
   H2O + 1D-myo-inositol 1-phosphate(2-) => myo-inositol + phosphate  (cytosol)
   Genes: 563192.3.peg.1012

3. Myo-Inositol 3-Phosphatase (MI3PP), EC 3.1.3.25
   H2O + 1D-myo-inositol 3-phosphate(2-) => myo-inositol + phosphate  (cytosol)
   Genes: 563192.3.peg.1012

4. Myo-Inositol 4-Phosphatase (MI4PP), EC 3.1.3.25
   H2O + 1D-myo-inositol 4-phosphate(2-) => myo-inositol + phosphate  (cytosol)
   Genes: 563192.3.peg.1012